Organism: Proteiniborus ethanoligenes. Proteins placed by automatic annotation (unreviewed entries).

Sub-pathway: XMP from IMP
Step 1 of 1: IMP dehydrogenase (EC 1.1.1.205). Genes: guaB (SAMN05660462_02615, A0A1H3RYX8)
  IMP + NAD(+) + H2O = XMP + NADH + H(+) [RHEA:11708]

Pathway: XMP biosynthesis via de novo pathway (purine metabolism) in Proteiniborus ethanoligenes.
